Gluconeogenesis in Viridibacillus arenosi FSL R5-213

Class: Carbohydrate biosynthesis. Proteins placed by automatic annotation (unreviewed entries).

Member: triose-phosphate isomerase (EC 5.3.1.1). Genes: tpiA (C176_17586, W4EPV1)
  D-glyceraldehyde 3-phosphate = dihydroxyacetone phosphate [RHEA:18585]
Member: phosphoenolpyruvate carboxykinase (ATP) (EC 4.1.1.49). Genes: pckA (C176_16917, W4EQ19)
  oxaloacetate + ATP = phosphoenolpyruvate + ADP + CO2 [RHEA:18617]
Member: L-serine ammonia-lyase (EC 4.3.1.17). Genes: C176_10317 (W4EYX9)
  L-serine = pyruvate + NH4(+) [RHEA:19169]
